Pathway: Sulfur metabolism - Lysinibacillus sp. B2A1
KEGG pathway lyb00920
Organism: Lysinibacillus sp. B2A1 (Prokaryotes > Bacteria > Bacilli > Lysinibacillus)
Derived from the reference map by orthology, which does not show that the pathway is active here.
Class: Metabolism > Energy metabolism

Assimilatory sulfate reduction, sulfate => H2S (module M00176, complete in this genome)
1) Sulfate <=> Adenylyl sulfate. ATP + Sulfate <=> Diphosphate + Adenylyl sulfate (R00529, EC 2.7.7.4). Catalysed by sulfate adenylyltransferase: sat (C3943_21060).
2) Adenylyl sulfate => 3'-Phosphoadenylyl sulfate. ATP + Adenylyl sulfate <=> ADP + 3'-Phosphoadenylyl sulfate (R00509, EC 2.7.1.25). Catalysed by adenylylsulfate kinase: cysC (C3943_21055).
3) 3'-Phosphoadenylyl sulfate => Sulfite. Thioredoxin + 3'-Phosphoadenylyl sulfate <=> Thioredoxin disulfide + Sulfite + Adenosine 3',5'-bisphosphate (R02021, EC 1.8.4.8). Catalysed by phosphoadenosine phosphosulfate reductase: C3943_21070.
4) Sulfite <=> Hydrogen sulfide. Hydrogen sulfide + 3 NADP+ + 3 H2O <=> Sulfite + 3 NADPH + 3 H+ (R00858, EC 1.8.1.2). Catalysed by sulfite reductase (NADPH) flavoprotein alpha-component: C3943_21105; sulfite reductase (NADPH) hemoprotein beta-component: C3943_21100.

Cysteine biosynthesis, serine => cysteine (module M00021, complete in this genome)
1) L-Serine => O-Acetyl-L-serine. L-Serine + Acetyl-CoA <=> O-Acetyl-L-serine + CoA (R00586, EC 2.3.1.30). Catalysed by serine O-acetyltransferase: cysE (C3943_26260), C3943_26275.
2) O-Acetyl-L-serine + Hydrogen sulfide => L-Cysteine. O-Acetyl-L-serine + Hydrogen sulfide <=> L-Cysteine + Acetate (R00897, EC 2.5.1.47). Catalysed by cysteine synthase: cysK (C3943_00655), C3943_12245.

Further reactions
* Thiosulfate => Tetrathionate. 2 Thiosulfate + 2 Ferricytochrome c <=> Tetrathionate + 2 Ferrocytochrome c (R00029, EC 1.8.2.2). Catalysed by thiosulfate dehydrogenase: C3943_24850.
* 3'-Phosphoadenylyl sulfate => Adenylyl sulfate. 3'-Phosphoadenylyl sulfate + H2O <=> Adenylyl sulfate + Orthophosphate (R00508, EC 3.1.3.7). Catalysed by bifunctional oligoribonuclease and PAP phosphatase NrnA: C3943_10165.
* O-Succinyl-L-homoserine + Hydrogen sulfide => Succinate + L-Homocysteine. O-Succinyl-L-homoserine + Hydrogen sulfide <=> L-Homocysteine + Succinate (R01288, EC 2.5.1.48). Catalysed by cystathionine gamma-synthase: C3943_14615.
* Hydrogen sulfide => Polysulfide. n Hydrogen sulfide + n Quinone <=> Polysulfide + n Hydroquinone (R10152, EC 1.8.5.4). Catalysed by sulfide:quinone oxidoreductase: C3943_01775.
* Thiosulfate => Sulfite. Thiosulfate + Cyanide ion <=> Sulfite + Thiocyanate (R01931, EC 2.8.1.1). Catalysed by thiosulfate/3-mercaptopyruvate sulfurtransferase: C3943_09635.
* L-Homoserine => O-Succinyl-L-homoserine. Succinyl-CoA + L-Homoserine <=> CoA + O-Succinyl-L-homoserine (R01777, EC 2.3.1.46). Catalysed by homoserine O-acetyltransferase/O-succinyltransferase: C3943_15030.
* Alkanesulfonate => Sulfite. Alkanesulfonate + Reduced FMN + Oxygen <=> Aldehyde + FMN + Sulfite + H2O (R07210, EC 1.14.14.5). Catalysed by FMN reductase: C3943_02790, ssuE (C3943_04725), C3943_14235.
* Methanesulfonic acid => Sulfite. Methanesulfonic acid + Reduced FMN + Oxygen <=> FMN + Sulfite + H2O + Formaldehyde (R10206, EC 1.14.14.34, 1.14.14.5). Catalysed by FMN reductase: C3943_02790, ssuE, C3943_14235.

Other genes on the map
* C3943_21075: sulfate transporter subunit [K23163]
* cysT (C3943_21080): sulfate ABC transporter permease subunit CysT [K02046]
* cysW (C3943_21085): sulfate ABC transporter permease subunit CysW [K02047]
* C3943_21090: sulfate ABC transporter ATP-binding protein [K02045; EC 7.3.2.3]

Modules complete in this genome
* Cysteine biosynthesis, serine => cysteine (M00021)
* Assimilatory sulfate reduction, sulfate => H2S (M00176)
